Glutathione metabolism in Pandoraea faecigallinarum

Class: Sulfur metabolism. Proteins placed by automatic annotation (unreviewed entries).

Member: glutathione gamma-glutamate hydrolase (EC 3.4.19.13); gamma-glutamyltransferase (EC 2.3.2.2). Genes: ggt (AB870_16250, A0A0H3WUM2)
  an S-substituted glutathione + H2O = an S-substituted L-cysteinylglycine + L-glutamate [RHEA:59468]
  an N-terminal (5-L-glutamyl)-[peptide] + an alpha-amino acid = 5-L-glutamyl amino acid + an N-terminal L-alpha-aminoacyl-[peptide] [RHEA:23904]
  glutathione + H2O = L-cysteinylglycine + L-glutamate [RHEA:28807]
